Lipoprotein biosynthesis (signal peptide cleavage) in Flavimaricola marinus

Class: Protein modification. Proteins placed by automatic annotation (unreviewed entries).

Other members. Genes: lspA (LOM8899_03157, A0A238LGY6)
